NAD(+) biosynthesis in Saccharopolyspora rhizosphaerae

Class: Cofactor biosynthesis. Proteins placed by automatic annotation (unreviewed entries).

Sub-pathway: iminoaspartate from L-aspartate (dehydrogenase route)
Step 1 of 1: aspartate dehydrogenase (EC 1.4.1.21). Genes: nadX (EIL87_02865, A0A426K3N1)
  L-aspartate + NADP(+) + H2O = oxaloacetate + NH4(+) + NADPH + H(+) [RHEA:11784]
  L-aspartate + NAD(+) + H2O = oxaloacetate + NH4(+) + NADH + H(+) [RHEA:11788]

Sub-pathway: iminoaspartate from L-aspartate (oxidase route)
Step 1 of 1: L-aspartate oxidase (EC 1.4.3.16). Genes: EIL87_13360 (A0A3R8NZ59)
  L-aspartate + O2 = iminosuccinate + H2O2 [RHEA:25876]

Sub-pathway: nicotinate D-ribonucleotide from nicotinate
Step 1 of 1: nicotinate phosphoribosyltransferase (EC 6.3.4.21). Genes: EIL87_16965 (A0A426JRC9)
  5-phospho-alpha-D-ribose 1-diphosphate + nicotinate + ATP + H2O = nicotinate beta-D-ribonucleotide + ADP + phosphate + diphosphate [RHEA:36163]

Sub-pathway: nicotinate D-ribonucleotide from quinolinate
Step 1 of 1: nicotinate-nucleotide diphosphorylase (carboxylating) (EC 2.4.2.19). Genes: EIL87_13355 (A0A3R8P4C6)
  nicotinate beta-D-ribonucleotide + CO2 + diphosphate = quinolinate + 5-phospho-alpha-D-ribose 1-diphosphate + 2 H(+) [RHEA:12733]

Sub-pathway: deamido-NAD(+) from nicotinate D-ribonucleotide
Step 1 of 1: nicotinate-nucleotide adenylyltransferase (EC 2.7.7.18). Genes: nadD (EIL87_04295, A0A426K1M3)
  nicotinate beta-D-ribonucleotide + ATP + H(+) = deamido-NAD(+) + diphosphate [RHEA:22860]

Sub-pathway: NAD(+) from deamido-NAD(+) (L-Gln route)
Step 1 of 1: NAD(+) synthase (glutamine-hydrolyzing) (EC 6.3.5.1). Genes: nadE (EIL87_03450, A0A426K1F3)
  deamido-NAD(+) + L-glutamine + ATP + H2O = L-glutamate + AMP + diphosphate + NAD(+) + H(+) [RHEA:24384]

Not placed at a step:
Other members. Genes: nadA (EIL87_13365, A0A3R8R1M1)
